# Penicillin and cephalosporin biosynthesis - Clavibacter zhangzhiyongii
KEGG pathway czh00311
Organism: Clavibacter zhangzhiyongii (Prokaryotes > Bacteria > Actinomycetota > Clavibacter)
Derived from the reference map by orthology, which does not show that the pathway is active here.
Class: Metabolism > Biosynthesis of other secondary metabolites

Penicillins (Penams) and cephalosporins (cephems) are beta-lactam antibiotics containing 6-aminopenicillanate (6-APA) and 7-aminocephalosporanate (7-ACA) nuclei, respectively. 6-APA and 7-ACA are key intermediates for a variety of semisynthetic penicillin and cephalosporin derivatives. Penicillins are produced only by fungi, while cephalosporins (including cephamycins) are produced by fungi and bacteria. Both antibiotics are synthesized from L-2-aminoadipate, L-cysteine and L-valine through a common pathway. It starts with the condensation of these three amino acids by the non-ribosomal peptide synthetase to form the tripeptide delta-(L-2-aminoadipyl)-L-cysteinyl-D-valine (ACV). The linear ACV tripeptide is then converted to bicyclic isopenicillin N by isopenicillin N synthase, in which the beta-lactam ring is formed. Isopenicillin N is the branch point of penicillin and cephalosporin pathways.

Reactions:
- Cephalosporin C => Deacetylcephalosporin C. Cephalosporin C + H2O <=> Deacetylcephalosporin C + Acetate (R03062, EC 3.1.1.41). Catalysed by cephalosporin-C deacetylase: H9X71_00715.
- Penicillin => Penicilloic acid. Penicillin + H2O <=> Penicilloic acid (R06363, EC 3.5.2.6). Catalysed by beta-lactamase class A: H9X71_13985.

Other genes on the map:
- bla (H9X71_13335): class
